Protein homeostasis > proteolysis > serine-type peptidase activities > S8-class protease (subtilisin) families > protease (SBT2)
Arabidopsis thaliana, MapMan bin assignment (MapMan store resource 532)

Identifier: 19.4.2.1.2
Parent bin: Protein homeostasis > proteolysis > serine-type peptidase activities > S8-class protease (subtilisin) families

Genes assigned to this bin (6):
ALE1 AT1G30600 AT4G20430 AT4G30020 AT5G44530 SLP3
